Neurotransmitter release cycle

Organism: Drosophila melanogaster
Source: Reactome R-DME-112310; GO: neurotransmitter secretion (GO:0007269)

Inferred computationally, by protein orthology, from the curated human pathway; names of forms and residue numbers follow that pathway's proteins.

Part of: Transmission across Chemical Synapses
Contains the pathways:
- Glutamate Neurotransmitter Release Cycle
- Dopamine Neurotransmitter Release Cycle
- Norepinephrine Neurotransmitter Release Cycle
- GABA synthesis, release, reuptake and degradation
- Serotonin Neurotransmitter Release Cycle
- Acetylcholine Neurotransmitter Release Cycle

References, PMID: 16819626, 16865347, 15217342, 17880890

Genes (sub-pathways included) (64): Balat, CASK, CG10486, CG14855, CG14856, CG14857, CG16727, CG17751, CG17752, CG42269, CG44098, CG4459, CG4462, CG4465, CG4630, CG5592, CG6006, CG6126, CG6231, CG6356, CG7084, CG7333, CG7342, CG7458, CG8654, CG8925, CarT, ChAT, ChT, Csp, Eaat1, Eaat2, Fife, GLS, Gabat, Gad1, Gat, Jwa, Liprin-alpha, Orct, Orct2, Rab3, Rbp, Rim, Rop, SLC22A, Snap24, Snap25, Ssadh, Syb, Syn, Syt1, Syx1A, VAChT, VGAT, VGlut, Vmat, X11L, X11Lbeta, cpx, nSyb, prt, unc-13, veli